One subsystem of Path2Models BMID000000140961, a genome-scale metabolic model of Burkholderia multivorans (strain ATCC 17616 / 249): 36 reactions and 68 genes.
The model assigns no subsystems; reactions are grouped by the KEGG pathway of their KEGG reaction, so a group may be only a fragment of its pathway. Arrows are two-way because the pipeline did not curate directions.

1. GDP-mannose 4,6-hydro-lyase (GDP-4-dehydro-6-deoxy-D-mannose-forming), EC 4.2.1.47
   H2O + GDP-4-dehydro-6-deoxy-alpha-D-mannose(2-) ⇌ GDP-alpha-D-mannose  (intracellular)
   Genes: Bmul_4612 or MetaCyc_GIYO_3895_MONOMER or MetaCyc_GIYO_3896_MONOMER

2. GTP:alpha-D-mannose-1-phosphate guanylyltransferase, EC 2.7.7.13
   H(+) + GTP + alpha-D-mannose 1-phosphate(2-) ⇌ diphosphate(3-) + GDP-alpha-D-mannose  (intracellular)
   Genes: Bmul_4399 or Bmul_4920 or MetaCyc_GIYO_2673_MONOMER

3. GDP:D-mannose-1-phosphate guanylyltransferase, EC 2.7.7.22
   H(+) + GDP-alpha-D-mannose + phosphate ⇌ H(+) + GDP(2-) + alpha-D-mannose 1-phosphate(2-)  (intracellular)
   Genes: Bmul_4399 or Bmul_4920 or MetaCyc_GIYO_3592_MONOMER or MetaCyc_GIYO_4106_MONOMER

4. D-mannose 6-phosphate 1,6-phosphomutase, EC 5.4.2.8
   alpha-D-mannose 1-phosphate(2-) ⇌ D-mannopyranose 6-phosphate(2-)  (intracellular)
   Genes: Bmul_2497 or MetaCyc_GIYO_739_MONOMER

5. D-mannose-6-phosphate aldose-ketose-isomerase, EC 5.3.1.8
   beta-D-fructofuranose 6-phosphate(2-) ⇌ D-mannopyranose 6-phosphate(2-)  (intracellular)
   Genes: Bmul_3294 or Bmul_4399 or Bmul_4920 or MetaCyc_GIYO_2621_MONOMER or MetaCyc_GIYO_5227_MONOMER

6. UTP:alpha-D-glucose-1-phosphate uridylyltransferase, EC 2.7.7.9
   H(+) + diphosphate(3-) + UDP-D-glucose(2-) ⇌ H(+) + UTP (3-) + alpha-D-glucose 1-phosphate(2-)  (intracellular)
   Genes: Bmul_1875 or Bmul_4605 or MetaCyc_GIYO_3903_MONOMER or MetaCyc_GIYO_1366_MONOMER

7. alpha-D-Glucose 1-phosphate 1,6-phosphomutase, EC 5.4.2.10, 5.4.2.2, 5.4.2.5, 5.4.2.6, 5.4.2.8
   alpha-D-glucose 6-phosphate(2-) ⇌ alpha-D-glucose 1-phosphate(2-)  (intracellular)
   Genes: Bmul_2497 or MetaCyc_GIYO_739_MONOMER

8. ATP:alpha-D-glucose-1-phosphate adenylyltransferase, EC 2.7.7.27
   H(+) + ATP + alpha-D-glucose 1-phosphate(2-) ⇌ diphosphate(3-) + ADP-D-glucose  (intracellular)
   Genes: MetaCyc_GIYO_4037_MONOMER

9. UTP:N-acetyl-alpha-D-glucosamine-1-phosphate uridylyltransferase, EC 2.7.7.23
   H(+) + diphosphate(3-) + UDP-N-acetyl-alpha-D-glucosamine(2-) ⇌ H(+) + UTP (3-) + N-acetyl-alpha-D-glucosamine 1-phosphate(2-)  (intracellular)
   Genes: Bmul_2976 or MetaCyc_GIYO_257_MONOMER

10. Acetyl-CoA:D-glucosamine-1-phosphate N-acetyltransferase, EC 2.3.1.157
   H(+) + CoA + N-acetyl-alpha-D-glucosamine 1-phosphate(2-) ⇌ acetyl-CoA(4-) + alpha-D-glucosamine 1-phosphate(1-)  (intracellular)
   Genes: Bmul_2976 or MetaCyc_GIYO_257_MONOMER

11. acetyl-CoA:D-glucosamine-6-phosphate N-acetyltransferase, EC 2.3.1.4
   H(+) + CoA + N-acetyl-D-glucosamine 6-phosphate ⇌ acetyl-CoA(4-) + 2-ammonio-2-deoxy-D-glucopyranose 6-phosphate(1-)  (intracellular)
   Genes: Bmul_0479

12. L-glutamine:D-fructose-6-phosphate isomerase (deaminating), EC 2.6.1.16
   L-glutamine zwitterion + beta-D-fructofuranose 6-phosphate(2-) ⇌ 2-ammonio-2-deoxy-D-glucopyranose 6-phosphate(1-) + L-glutamate  (intracellular)
   Genes: Bmul_0480 or Bmul_2977 or Bmul_4486 or Bmul_5170 or MetaCyc_GIYO_3346_MONOMER or MetaCyc_GIYO_4021_MONOMER or MetaCyc_GIYO_256_MONOMER or MetaCyc_GIYO_733_MONOMER

13. N-Acetyl-D-glucosamine-6-phosphate amidohydrolase, EC 3.5.1.25
   H2O + N-acetyl-D-glucosamine 6-phosphate ⇌ acetate + 2-ammonio-2-deoxy-D-glucopyranose 6-phosphate(1-)  (intracellular)
   Genes: Bmul_0479 or MetaCyc_GIYO_2775_MONOMER

14. D-Glucosamine 1-phosphate 1,6-phosphomutase, EC 5.4.2.10, 5.4.2.2
   alpha-D-glucosamine 1-phosphate(1-) ⇌ 2-ammonio-2-deoxy-D-glucopyranose 6-phosphate(1-)  (intracellular)
   Genes: Bmul_2021 or MetaCyc_GIYO_1222_MONOMER

15. D-glucosamine-6-phosphate aminohydrolase (ketol isomerizing), EC 3.5.99.6
   H2O + 2-ammonio-2-deoxy-D-glucopyranose 6-phosphate(1-) ⇌ NH4(+) + beta-D-fructofuranose 6-phosphate(2-)  (intracellular)
   Genes: Bmul_0480 or Bmul_2977 or Bmul_4486 or Bmul_5170 or MetaCyc_GIYO_2774_MONOMER

16. alpha-D-Glucose 6-phosphate ketol-isomerase, EC 5.3.1.9
   beta-D-fructofuranose 6-phosphate(2-) ⇌ alpha-D-glucose 6-phosphate(2-)  (intracellular)
   Genes: Bmul_1357 or MetaCyc_GIYO_3600_MONOMER or MetaCyc_GIYO_1884_MONOMER

17. ATP:alpha-D-glucose 6-phosphotransferase, EC 2.7.1.1, 2.7.1.2
   H(+) + alpha-D-glucose 6-phosphate(2-) + ADP ⇌ ATP + alpha-D-glucose  (intracellular)
   Genes: Bmul_2433

18. Polyphosphate:D-glucose 6-phosphotransferase, EC 2.7.1.63
   an oligophosphate + alpha-D-glucose ⇌ an oligophosphate + alpha-D-glucose 6-phosphate(2-)  (intracellular)
   Genes: Bmul_2433

19. ATP:D-fructose 6-phosphotransferase, EC 2.7.1.1, 2.7.1.4
   H(+) + ADP + beta-D-fructofuranose 6-phosphate(2-) ⇌ beta-D-fructofuranose + ATP  (intracellular)
   Genes: Bmul_0700 or Bmul_1714 or Bmul_2969

20. R07659, EC 2.6.1.87
   UDP-4-amino-4-deoxy-beta-L-arabinose + 2-oxoglutarate ⇌ UDP-beta-L-threo-pentopyranos-4-ulose(2-) + L-glutamate  (intracellular)
   Genes: MetaCyc_GIYO_1827_MONOMER

21. R07658, EC 1.1.1.305
   NAD(+) + UDP-alpha-D-glucuronate(3-) ⇌ NADH(2-) + CO(2) + UDP-beta-L-threo-pentopyranos-4-ulose(2-)  (intracellular)
   Genes: MetaCyc_GIYO_1830_MONOMER

22. UDP-glucose:NAD+ 6-oxidoreductase, EC 1.1.1.22
   H2O + UDP-D-glucose(2-) + 2 NAD(+) ⇌ 3 H(+) + 2 NADH(2-) + UDP-alpha-D-glucuronate(3-)  (intracellular)
   Genes: Bmul_2253 or Bmul_3767 or Bmul_4918 or MetaCyc_GIYO_3594_MONOMER or MetaCyc_GIYO_4746_MONOMER or MetaCyc_GIYO_986_MONOMER

23. UDP-N-acetylmuramate:NADP+ oxidoreductase, EC 1.1.1.158
   H(+) + NADH(2-) + UDP-N-acetyl-3-O-(1-carboxylatovinyl)-alpha-D-glucosamine ⇌ UDP-N-acetyl-alpha-D-muramate + NAD(+)  (intracellular)
   Genes: Bmul_0742

24. CDP-4-dehydro-3,6-dideoxy-D-glucose:NAD+ 3-oxydoreductase, EC 1.17.1.1
   H(+) + NADH(2-) + CDP-4-dehydro-6-deoxy-D-glucose(2-) ⇌ CDP-4-dehydro-3,6-dideoxy-D-glucose(2-) + H2O + NAD(+)  (intracellular)
   Genes: Bmul_0805

25. CDP-4-dehydro-3,6-dideoxy-D-glucose:NADP+ 3-oxydoreductase, EC 1.17.1.1
   H(+) + CDP-4-dehydro-6-deoxy-D-glucose(2-) + NADPH ⇌ CDP-4-dehydro-3,6-dideoxy-D-glucose(2-) + H2O + NADP(+)  (intracellular)
   Genes: Bmul_0805

26. UDP-N-acetylmuramate:NADP+ oxidoreductase, EC 1.1.1.158
   H(+) + UDP-N-acetyl-3-O-(1-carboxylatovinyl)-alpha-D-glucosamine + NADPH ⇌ NADP(+) + UDP-N-acetyl-alpha-D-muramate  (intracellular)
   Genes: Bmul_0742 or MetaCyc_GIYO_2516_MONOMER

27. UDP-glucose:alpha-D-galactose-1-phosphate uridylyltransferase, EC 2.7.7.12
   alpha-D-galactose 1-phosphate(2-) + UDP-D-glucose(2-) ⇌ alpha-D-glucose 1-phosphate(2-) + UDP-alpha-D-galactose  (intracellular)

28. UDP-glucose 4-epimerase, EC 5.1.3.2
   UDP-D-glucose(2-) ⇌ UDP-alpha-D-galactose  (intracellular)
   Genes: Bmul_2501 or Bmul_2506 or Bmul_3768 or MetaCyc_GIYO_3352_MONOMER or MetaCyc_GIYO_4745_MONOMER or MetaCyc_GIYO_5019_MONOMER or MetaCyc_GIYO_730_MONOMER or MetaCyc_GIYO_735_MONOMER or MetaCyc_GIYO_1830_MONOMER

29. UDP-4-deoxy-4-formamido-L-arabinose:undecaprenyl-phosphate 4-deoxy-4-formamido-L-arabinosyltransferase, EC 2.4.2.-, 2.7.8.30, 2.7.8.-
   UDP-4-deoxy-4-formamido-beta-L-arabinose + ditrans,octacis-undecaprenyl phosphate ⇌ 4-deoxy-4-formamido-alpha-L-arabinopyranosyl di-trans,octa-cis-undecaprenyl phosphate + UDP  (intracellular)
   Genes: Bmul_1413

30. Phosphoenolpyruvate:UDP-N-acetyl-D-glucosamine 1-carboxyvinyl-transferase, EC 2.5.1.7
   UDP-N-acetyl-alpha-D-glucosamine(2-) + phosphoenolpyruvate ⇌ UDP-N-acetyl-3-O-(1-carboxylatovinyl)-alpha-D-glucosamine + phosphate  (intracellular)
   Genes: Bmul_0326 or Bmul_4229 or MetaCyc_GIYO_4274_MONOMER or MetaCyc_GIYO_2926_MONOMER

31. chitobiose N-acetylglucosaminohydrolase, EC 3.2.1.52
   N,N'-diacetylchitobiose + H2O ⇌ 2 N-acetyl-D-glucosamine  (intracellular)
   Genes: Bmul_2165 or MetaCyc_GIYO_1076_MONOMER

32. Protein-N(pai)-phosphohistidine:sugar N(pai)-phosphotransferase, EC 2.7.1.69
   2 H(+) + N-acetyl-D-glucosamine 6-phosphate + Protein histidine ⇌ N-acetyl-D-glucosamine + Protein N(pi)-phospho-L-histidine  (intracellular)
   Genes: Bmul_0482

33. R07660, EC 2.1.2.13
   H(+) + UDP-4-deoxy-4-formamido-beta-L-arabinose + (6S)-5,6,7,8-tetrahydrofolate ⇌ UDP-4-amino-4-deoxy-beta-L-arabinose + 10-formyltetrahydrofolate(2-)  (intracellular)
   Genes: MetaCyc_GIYO_1830_MONOMER

34. UDP-N-acetyl-D-glucosamine 2-epimerase, EC 5.1.3.14
   UDP-N-acetyl-alpha-D-glucosamine(2-) ⇌ UDP-N-acetyl-alpha-D-mannosamine  (intracellular)

35. ATP:N-acyl-D-mannosamine 6-phosphotransferase, EC 2.7.1.59, 2.7.1.60
   H(+) + N-acetyl-D-mannosamine-6-phosphate + ADP ⇌ ATP + N-acetyl-alpha-D-mannosamine  (intracellular)
   Genes: MetaCyc_GIYO_1529_MONOMER

36. N-acetylmuramate 6-phosphate hydro-lyase (N-acetyl-D-glucosamine 6-phosphate forming), EC 4.2.1.126
   (R)-lactate + N-acetyl-D-glucosamine 6-phosphate ⇌ N-acetyl-beta-muramate 6-phosphate + H2O  (intracellular)

Genes: Bmul_1357, MetaCyc_GIYO_3600_MONOMER, MetaCyc_GIYO_1884_MONOMER, Bmul_2497, MetaCyc_GIYO_739_MONOMER, Bmul_2433, Bmul_1875, Bmul_4605, MetaCyc_GIYO_3903_MONOMER, MetaCyc_GIYO_1366_MONOMER, Bmul_2253, Bmul_3767, Bmul_4918, MetaCyc_GIYO_3594_MONOMER, MetaCyc_GIYO_4746_MONOMER, MetaCyc_GIYO_986_MONOMER, Bmul_0700, Bmul_1714, Bmul_2969, Bmul_3294, Bmul_4399, Bmul_4920, MetaCyc_GIYO_2621_MONOMER, MetaCyc_GIYO_5227_MONOMER, Bmul_4612, MetaCyc_GIYO_3895_MONOMER, MetaCyc_GIYO_3896_MONOMER, MetaCyc_GIYO_2673_MONOMER, Bmul_2501, Bmul_2506, Bmul_3768, MetaCyc_GIYO_3352_MONOMER, MetaCyc_GIYO_4745_MONOMER, MetaCyc_GIYO_5019_MONOMER, MetaCyc_GIYO_730_MONOMER, MetaCyc_GIYO_735_MONOMER, MetaCyc_GIYO_1830_MONOMER, Bmul_0480, Bmul_2977, Bmul_4486, Bmul_5170, MetaCyc_GIYO_3346_MONOMER, MetaCyc_GIYO_4021_MONOMER, MetaCyc_GIYO_256_MONOMER, MetaCyc_GIYO_733_MONOMER, Bmul_2976, MetaCyc_GIYO_257_MONOMER, Bmul_0479, MetaCyc_GIYO_2775_MONOMER, Bmul_2021, MetaCyc_GIYO_1222_MONOMER, Bmul_1413, Bmul_0326, Bmul_4229, MetaCyc_GIYO_4274_MONOMER, MetaCyc_GIYO_2926_MONOMER, Bmul_0742, MetaCyc_GIYO_2516_MONOMER, Bmul_2165, MetaCyc_GIYO_1076_MONOMER, Bmul_0482, Bmul_0805, MetaCyc_GIYO_3592_MONOMER, MetaCyc_GIYO_4106_MONOMER, MetaCyc_GIYO_2774_MONOMER, MetaCyc_GIYO_4037_MONOMER, MetaCyc_GIYO_1827_MONOMER, MetaCyc_GIYO_1529_MONOMER

Subsystem: Amino sugar and nucleotide sugar metabolism